Mycobactin biosynthesis in Streptomyces regalis

Class: Siderophore biosynthesis. Proteins placed by automatic annotation (unreviewed entries).

Other members. Genes: ADL12_16580 (A0A0X3V0C0), ADL12_03380 (A0A0X3VLW7), ADL12_32085 (A0A101JHM2)
